Organism: Barnesiella viscericola DSM 18177. Proteins placed by automatic annotation (unreviewed entries).

Sub-pathway: GDP-L-fucose from GDP-alpha-D-mannose
Step 2 of 2: GDP-L-fucose synthase (EC 1.1.1.271). Genes: fcl (BARVI_00455, W0EL41)
  GDP-beta-L-fucose + NADP(+) = GDP-4-dehydro-alpha-D-rhamnose + NADPH + H(+) [RHEA:18885]

Pathway: GDP-L-fucose biosynthesis via de novo pathway (nucleotide-sugar biosynthesis) in Barnesiella viscericola DSM 18177.
